Organism: Aureobasidium subglaciale EXF-2481. Proteins placed by automatic annotation (unreviewed entries).

Member. Genes: AUEXF2481DRAFT_2842 (A0A074YJQ8)
  ATP + H2O = ADP + phosphate + H(+) [RHEA:13065]
Other members. Genes: MEF1 (AUEXF2481DRAFT_110098, A0A074YBF0)

Pathway: polypeptide chain elongation (protein biosynthesis) in Aureobasidium subglaciale EXF-2481.
